Organism: Periweissella fabalis. Proteins placed by automatic annotation (unreviewed entries).

Other members. Genes: mvk (HF964_05185, A0A7X6N2N1), HF964_05195 (A0A7X6N2Q1)

Pathway: isopentenyl diphosphate biosynthesis via mevalonate pathway (isoprenoid biosynthesis) in Periweissella fabalis.
